Organism: Thermosphaera aggregans DSM 11486, genome GCF_000092185.1 (Crenarchaeota); 13 of 21 orthologous groups of one pathway present.

- SUI1, Translation initiation factor 1 (eIF-1/SUI1) (COG0023): TAGG_RS05890 (WP_052891824.1, 105 aa)
- Efp, Translation elongation factor P (EF-P)/translation initiation factor 5A (eIF-5A) (COG0231): TAGG_RS05960 (WP_013130045.1, 132 aa)
- InfA, Translation initiation factor IF-1 (COG0361): TAGG_RS04815 (WP_013129832.1, 109 aa)
- FusA, Translation elongation factor EF-G, a GTPase (COG0480): TAGG_RS06705 (WP_013130182.1, 736 aa)
- InfB, Translation initiation factor IF-2, a GTPase (COG0532): TAGG_RS06960 (WP_052891761.1, 606 aa)
- SUI2, Translation initiation factor 2, alpha subunit (eIF-2alpha) (COG1093): TAGG_RS00250 (WP_013128922.1, 265 aa)
- GCD2, Translation initiation factor 2B subunit, eIF-2B alpha/beta/delta family (COG1184): TAGG_RS03360 (WP_245522060.1, 315 aa), TAGG_RS03365 (WP_013129543.1, 333 aa)
- eRF1, Peptide chain release factor 1 (eRF1) (COG1503): TAGG_RS05535 (WP_013129969.1, 363 aa)
- GCD7, Translation initiation factor 2, beta subunit (eIF-2beta)/eIF-5 N-terminal domain (COG1601): TAGG_RS04800 (WP_245522019.1, 144 aa)
- TIF6, Translation initiation factor 6 (eIF-6) (COG1976): TAGG_RS04635 (WP_013129798.1, 227 aa)
- EFB1, Translation elongation factor EF-1beta (COG2092): TAGG_RS04915 (WP_013129851.1, 90 aa)
- TEF1, Translation elongation factor EF-1alpha (GTPase) (COG5256): TAGG_RS07065 (WP_013130252.1, 438 aa)
- GCD11, Translation initiation factor 2, gamma subunit (eIF-2gamma, GTPase) (COG5257): TAGG_RS06950 (WP_013130230.1, 416 aa)
Not found in this genome: TufA (COG0050), Pth (COG0193), PrfA (COG0216), Tsf (COG0264), InfC (COG0290), PrfB (COG1186), SelB (COG3276), PrfC (COG4108)

Pathway or system: Translation factors.
